Pathway: Methane metabolism - Agrobacterium fabrum
KEGG pathway atu00680
Organism: Agrobacterium fabrum (Prokaryotes > Bacteria > Alphaproteobacteria > Agrobacterium)
The steps and any description are KEGG's general ones. This genome's genes are matched to them by orthology.
Class: Metabolism > Energy metabolism

[Formaldehyde assimilation, serine pathway (module M00346, partly present)]
(1) Glycine => L-Serine. 5,10-Methylenetetrahydrofolate + Glycine + H2O <=> Tetrahydrofolate + L-Serine (R00945, EC 2.1.2.1). Catalysed by glycine hydroxymethyltransferase: glyA (Atu1165), glyA (Atu4314).
(2) L-Serine => Hydroxypyruvate. Reaction R00588. No gene is listed for this step.
(3) Hydroxypyruvate => D-Glycerate. D-Glycerate + NAD+ <=> Hydroxypyruvate + NADH + H+ (R01388, EC 1.1.1.29). Catalysed by glycerate dehydrogenase: Atu5333.
(4) D-Glycerate => 2-Phospho-D-glycerate. D-Glycerate + ATP <=> 2-Phospho-D-glycerate + ADP (R08572, EC 2.7.1.165). Catalysed by glycerate 2-kinase: Atu5334, Atu3232.
(5) 2-Phospho-D-glycerate <=> Phosphoenolpyruvate. 2-Phospho-D-glycerate <=> Phosphoenolpyruvate + H2O (R00658, EC 4.2.1.11). Catalysed by enolase 1/2/3: eno (Atu1426).
(6) Phosphoenolpyruvate => Oxaloacetate. Reaction R00345. No gene is listed for this step.
(7) Oxaloacetate => (S)-Malate. (S)-Malate + NAD+ <=> Oxaloacetate + NADH + H+ (R00342, EC 1.1.1.37). Catalysed by malate dehydrogenase: Atu2639.
(8) (S)-Malate => L-Malyl-CoA. Reaction R01256. No gene is listed for this step.
(9) L-Malyl-CoA => Glyoxylate. Reaction R00473. No gene is listed for this step.
(10) Glyoxylate => Glycine. Reaction R00588. No gene is listed for this step.

[Further reactions]
(2R)-3-Sulfolactate => 3-Sulfopyruvate. (2R)-3-Sulfolactate + NAD+ <=> 3-Sulfopyruvate + NADH + H+ (R07136, EC 1.1.1.37). Catalysed by malate dehydrogenase: Atu2639.
Glycerone => Glycerone phosphate. ATP + Glycerone <=> ADP + Glycerone phosphate (R01011, EC 2.7.1.29). Catalysed by triose/dihydroxyacetone kinase / FAD-AMP lyase (cyclizing): dhbK (Atu3543).
Glycerone phosphate <=> D-Fructose 1,6-bisphosphate. D-Fructose 1,6-bisphosphate <=> Glycerone phosphate + D-Glyceraldehyde 3-phosphate (R01068, EC 4.1.2.13). Catalysed by fructose-bisphosphate aldolase, class I: Atu3740.
L-Serine => 5,10-Methylenetetrahydromethanopterin. L-Serine + 5,6,7,8-Tetrahydromethanopterin <=> 5,10-Methylenetetrahydromethanopterin + Glycine + H2O (R09099, EC 2.1.2.1). Catalysed by glycine hydroxymethyltransferase: glyA.
Formate => CO2. Formate + NAD+ <=> H+ + CO2 + NADH (R00519, EC 1.17.1.9). Catalysed by formate dehydrogenase major subunit: fdhF (Atu4708), fdhF (Atu1548); formate dehydrogenase iron-sulfur subunit: nuoF (Atu4707); formate dehydrogenase subunit delta: fdsD (Atu4709); formate dehydrogenase subunit gamma: nuoE (Atu4706).
Formaldehyde => Formate. Formaldehyde + NAD+ + H2O <=> Formate + NADH + H+ (R00604, EC 1.2.1.46). Catalysed by glutathione-independent formaldehyde dehydrogenase: fdhA (Atu1567).
S-(Hydroxymethyl)glutathione => S-Formylglutathione. S-(Hydroxymethyl)glutathione + NAD+ <=> S-Formylglutathione + NADH + H+ (R06983, EC 1.1.1.284). Catalysed by S-(hydroxymethyl)glutathione dehydrogenase / alcohol dehydrogenase: adhC (Atu1670).
S-Formylglutathione => Formate. S-Formylglutathione + H2O <=> Formate + Glutathione (R00527, EC 3.1.2.12). Catalysed by S-formylglutathione hydrolase: Atu1476.
Methylamine => N-Methyl-L-glutamate. Methylamine + L-Glutamate <=> Ammonia + N-Methyl-L-glutamate (R01586, EC 2.1.1.21). Catalysed by methylamine---glutamate N-methyltransferase subunit A: purF (Atu4227); methylamine---glutamate N-methyltransferase subunit B: fwdC (Atu4228); methylamine---glutamate N-methyltransferase subunit C: gltB (Atu4229).

[Modules complete in this genome]
Serine biosynthesis, glycerate-3P => serine (M00020)
